NAD biosynthesis I (from aspartate)

Organism: Cajanus cajan
Source: Plant Reactome R-CCA-1119384

Inferred computationally, by protein orthology, from the curated rice pathway; names of forms and residue numbers follow that pathway's proteins.

Parent pathway: Cofactor biosyntheses

Steps, following the curated links (steps without a link are placed after those that make their inputs):

Step 1: O2+L-aspartate->H2O2+iminoaspartate
Equation: L-Asp [cytosol] + O2 [cytosol] -> iminoaspartate [cytoplasm] + H2O2 [cytosol]
Catalyst: C.cajan_39729 [cytosol], oxidoreductase activity, acting on the CH-NH2 group of donors, oxygen as acceptor (EC 1.4.3)
Where:
  L-Asp = L-aspartate(1-)
  iminoaspartate = iminoaspartic acid
Leads to: step 2

Step 2: iminoaspartate+dihydroxy-acetone-phosphate->quinolinate+H2O+phosphate
Equation: iminoaspartate [cytoplasm] + DHAP [cytosol] -> 2 H2O [cytosol] + Pi [cytosol] + QUIN [cytosol]
Catalyst: C.cajan_42814 [cytosol], quinolinate synthetase A activity
Where:
  DHAP = glycerone phosphate(2-)
  QUIN = quinolinate(2-)
Leads to: step 3

Step 3: Nicotinate-nucleotide pyrophosphorylase (carboxylating)
Equation: PRPP + QUIN -> CO2 + PPi + NAMN
Location: cytosol
Catalyst: C.cajan_20419, nicotinate-nucleotide diphosphorylase (carboxylating) activity (EC 2.4.2.19)
Where:
  PRPP = 5-O-phosphonato-alpha-D-ribofuranosyl diphosphate(5-)
  NAMN = nicotinate D-ribonucleotide(2-)

Step 4: NAD(+) synthetase (glutamine-hydrolysing)
Equation: ATP + H2O + L-Gln + NAAD -> AMP + L-Glu + NAD+ + PPi
Location: cytosol
Catalyst: C.cajan_34191, NAD+ synthase (glutamine-hydrolyzing) activity (EC 6.3.5.1)
Where:
  L-Gln = L-glutamine zwitterion
  NAAD = deamido-NAD(2-)
  L-Glu = L-glutamate(1-)

Members (4): C.cajan_20419, C.cajan_34191, C.cajan_39729, C.cajan_42814